Cholesterol metabolism in Brugia malayi

Class: Steroid metabolism. Proteins placed by automatic annotation (unreviewed entries).

Member: adrenodoxin-NADP(+) reductase (EC 1.18.1.6). Genes: Bm1_54850 (A0A4E9FLU6)
  2 reduced [adrenodoxin] + NADP(+) + H(+) = 2 oxidized [adrenodoxin] + NADPH [RHEA:42312]
